Solute transport > carrier-mediated transport > APC superfamily > SulP family > sulfate transporter (SULTR)
Carpinus fangiana, MapMan bin assignment (PLAZA 5.0)

Identifier: 24.2.3.1.1
Parent bin: Solute transport > carrier-mediated transport > APC superfamily > SulP family

Genes assigned to this bin (13):
Cfa002699, Cfa027364, Cfa015925, Cfa002702, Cfa022021, Cfa001541, Cfa002060, Cfa005631, Cfa006182, Cfa005630, Cfa003279, Cfa008621, Cfa015926
